Phosphatidylethanolamine biosynthesis in Halopseudomonas salegens

Class: Phospholipid metabolism. Proteins placed by automatic annotation (unreviewed entries).

Sub-pathway: phosphatidylethanolamine from CDP-diacylglycerol
Step 2 of 2: phosphatidylserine decarboxylase (EC 4.1.1.65). Genes: psd (SAMN05216210_0470, A0A1H2E8W5)
  a 1,2-diacyl-sn-glycero-3-phospho-L-serine + H(+) = a 1,2-diacyl-sn-glycero-3-phosphoethanolamine + CO2 [RHEA:20828]
